(7Z,10Z,13Z)-hexadecatrienoate biosynthesis

Organism: Calotropis gigantea
Source: CgiganteaCyc enzyme list, placed on PMN pathways by enzyme name (computationally predicted pathway/genome database)

Steps:
1. a [glycerolipid]-palmitate + dioxygen + 2 reduced ferredoxin [iron-sulfur] cluster + 2 H+ => a [glycerolipid]-(7Z)-hexadecenoate + 2 H2O + 2 oxidized ferredoxin [iron-sulfur] cluster (EC 1.14.19.42; RXN-16048)
   enzyme: palmitoyl-lipid 7-desaturase, encoded by CAL_G004857, CAL_G004861
2. a [glycerolipid]-(7Z)-hexadecenoate + 2 reduced ferredoxin [iron-sulfur] cluster + dioxygen + 2 H+ => a [glycerolipid]-(7Z,10Z)-hexadecadienoate + 2 oxidized ferredoxin [iron-sulfur] cluster + 2 H2O (EC 1.14.19.23; RXN-16047)
   no enzyme is linked to this step in the database
3. a [glycerolipid]-(7Z,10Z)-hexadecadienoate + dioxygen + 2 reduced ferredoxin [iron-sulfur] cluster + 2 H+ => a [glycerolipid]-(7Z,10Z,13Z)-hexadecatrienoate + 2 H2O + 2 oxidized ferredoxin [iron-sulfur] cluster (EC 1.14.19.35; RXN-16049)
   no enzyme is linked to this step in the database

Genes (2): CAL_G004857, CAL_G004861

Identifier: PWY-7590
Pathway class: Polyunsaturated Fatty Acid Biosynthesis
Evidence in the reference record: computational

Summary (from the reference record of this pathway):
Plants that accumulate (7Z,10Z,13Z)-hexadeca-7,10,13-trienoate are termed 16:3 plants and include Brassica napus (rape), Spinacia oleracea (spinach), and Arabidopsis thaliana. In these plants, (7Z,10Z,13Z)-hexadeca-7,10,13-trienoate is the second-most-abundant fatty acid after α-linolenate, and can comprise up to 30% of the total fatty acid [PMID 3741384]. This polyunsaturated fatty acid is confined to the sn-2 position of monogalactosyldiacylglycerol (MGDG) and is a functional component of thylakoid membranes. (7Z,10Z,13Z)-Hexadecatrienoate is produced from palmitate which is incorporated into the lipid in a three-step desaturation pathway. The three desaturation reactions are catalyzed sequentially by ADS3, FAD6 [PMID 15377388], and FAD7 [PMID 8226956] or FAD8 [PMID 12232435].
